Amino acid metabolism > biosynthesis > glutamate family > glutamate-derived amino acids > arginine
Trifolium pratense, MapMan bin assignment (PLAZA 5.0)

Identifier: 4.1.1.1.2
Parent bin: Amino acid metabolism > biosynthesis > glutamate family > glutamate-derived amino acids
Child terms with annotated genes: Amino acid metabolism > biosynthesis > glutamate family > glutamate-derived amino acids > arginine > carbamoyl phosphate synthetase heterodimer (3); Amino acid metabolism > biosynthesis > glutamate family > glutamate-derived amino acids > arginine > ornithine carbamoyltransferase (2); Amino acid metabolism > biosynthesis > glutamate family > glutamate-derived amino acids > arginine > argininosuccinate synthetase (2); Amino acid metabolism > biosynthesis > glutamate family > glutamate-derived amino acids > arginine > argininosuccinate lyase (1)

Amino acid metabolism > biosynthesis > glutamate family > glutamate-derived amino acids > arginine > carbamoyl phosphate synthetase heterodimer (3):
TPR.G11612, TPR.G18713, TPR.G3506

Amino acid metabolism > biosynthesis > glutamate family > glutamate-derived amino acids > arginine > ornithine carbamoyltransferase (2):
TPR.G20180 TPR.G13537

Amino acid metabolism > biosynthesis > glutamate family > glutamate-derived amino acids > arginine > argininosuccinate synthetase (2):
- TPR.G26144
- TPR.G30011

Amino acid metabolism > biosynthesis > glutamate family > glutamate-derived amino acids > arginine > argininosuccinate lyase (1):
- TPR.G6303
